ccrgem Chondrus 1.3: L-proline biosynthesis I
Organism: Chondrus crispus
4 reactions and 3 genes.

1. L-glutamate 5-semialdehyde dehydratase (spontaneous) (SPONTPRO-RXN)
   H+ + H2O + (S)-1-pyrroline-5-carboxylate <-> L-glutamate-5-semialdehyde  (cytosol)

2. L-Proline:NAD+ 5-oxidoreductase (PYRROLINECARBREDUCT-RXN)
   2 H+ + NAD(P)H + (S)-1-pyrroline-5-carboxylate -> NAD(P)+ + L-proline  (cytosol)
   Genes: CHC_T00001376001_1

3. ATP:L-glutamate 5-phosphotransferase (GLUTKIN-RXN)
   ATP + L-glutamate -> ADP + γ-L-glutamyl 5-phosphate  (cytosol)
   Genes: CHC_T00008349001_1

4. glutamate-5-semialdehyde dehydrogenase (GLUTSEMIALDEHYDROG-RXN)
   γ-L-glutamyl 5-phosphate + NADPH + H+ -> L-glutamate-5-semialdehyde + NADP+ + phosphate  (cytosol)
   Genes: (CHC_T00008349001) or (CHC_T00008349001_1)